Menaquinone biosynthesis in Halomonas campaniensis

Class: Quinol/quinone metabolism. Proteins placed by automatic annotation (unreviewed entries).

Sub-pathway: menaquinol from 1,4-dihydroxy-2-naphthoate
Step 1 of 2: 1,4-dihydroxy-2-naphthoate polyprenyltransferase (EC 2.5.1.74). Genes: menA (JI62_20250, A0A2D0AXY2), menA (BDK63_002962, A0A7W5K504)
  an all-trans-polyprenyl diphosphate + 1,4-dihydroxy-2-naphthoate + H(+) = a 2-demethylmenaquinol + CO2 + diphosphate [RHEA:26478]
Step 2 of 2: demethylmenaquinone methyltransferase (EC 2.1.1.163); 2-methoxy-6-polyprenyl-1,4-benzoquinol methylase (EC 2.1.1.201). Genes: ubiE (JI62_06355, A0A246S2C3), ubiE (BDK63_001508, A0A7W5K2J8)
  a 2-demethylmenaquinol + S-adenosyl-L-methionine = a menaquinol + S-adenosyl-L-homocysteine + H(+) [RHEA:42640]
  a 2-methoxy-6-(all-trans-polyprenyl)benzene-1,4-diol + S-adenosyl-L-methionine = a 5-methoxy-2-methyl-3-(all-trans-polyprenyl)benzene-1,4-diol + S-adenosyl-L-homocysteine + H(+) [RHEA:28286]

Not placed at a step:
Member: isochorismate synthase (EC 5.4.4.2). Genes: menF (JI62_20240, A0A2D0AXV1)
  chorismate = isochorismate [RHEA:18985]
Member: 2-succinyl-5-enolpyruvyl-6-hydroxy-3-cyclohexene-1-carboxylic-acid synthase (EC 2.2.1.9). Genes: menD (JI62_20235, A0A2D0AXW6)
  isochorismate + 2-oxoglutarate + H(+) = 5-enolpyruvoyl-6-hydroxy-2-succinyl-cyclohex-3-ene-1-carboxylate + CO2 [RHEA:25593]
Member: 2-succinyl-6-hydroxy-2,4-cyclohexadiene-1-carboxylate synthase (EC 4.2.99.20). Genes: menH (JI62_20230, A0A2D0AYD2)
  5-enolpyruvoyl-6-hydroxy-2-succinyl-cyclohex-3-ene-1-carboxylate = (1R,6R)-6-hydroxy-2-succinyl-cyclohexa-2,4-diene-1-carboxylate + pyruvate [RHEA:25597]
Member: 1,4-dihydroxy-2-naphthoyl-CoA synthase (EC 4.1.3.36). Genes: menB (JI62_20200, A0A2D0AXU4), menB (BDK63_002630, A0A7W5PC82)
  2-succinylbenzoyl-CoA + H(+) = 1,4-dihydroxy-2-naphthoyl-CoA + H2O [RHEA:26562]
